A KEGG organism pathway
Organism: Tistrella bauzanensis L16
Genes are placed on KEGG's reference pathway by orthology. The organism may not use every step.
Only part of this genome's gene assignments is listed here.

Reactions:
* N-Acetyl-alpha-D-glucosamine 1-phosphate => UDP-N-acetyl-alpha-D-glucosamine. UTP + N-Acetyl-alpha-D-glucosamine 1-phosphate <=> Diphosphate + UDP-N-acetyl-alpha-D-glucosamine (R00416, EC 2.7.7.23). Catalysed by bifunctional UDP-N-acetylglucosamine pyrophosphorylase / glucosamine-1-phosphate N-acetyltransferase: glmU (P7L64_20425).

The pathway described above: O-Antigen nucleotide sugar biosynthesis - Tistrella bauzanensis L16
KEGG pathway tbj00541
Class: Metabolism > Glycan biosynthesis and metabolism
